L-alanine degradation via dehydrogenase pathway in Caldanaerovirga acetigignens

Class: Amino-acid degradation. Proteins placed by automatic annotation (unreviewed entries).

Sub-pathway: NH(3) and pyruvate from L-alanine
Step 1 of 1: alanine dehydrogenase (EC 1.4.1.1). Genes: SAMN05660826_02319 (A0A1M7MJJ5)
  L-alanine + NAD(+) + H2O = pyruvate + NH4(+) + NADH + H(+) [RHEA:18405]
